Organism: Malus domestica
Source: MapMan bin assignment (PLAZA 5.0)

Genes assigned to this bin (3):
- MD02G1088400
- MD15G1215700
- MD15G1215800

MapMan bin: RNA biosynthesis > RNA polymerase II-dependent transcription > transcription co-activation > MEDIATOR complex > head module > component MED20
Identifier: 15.3.4.4.1.7
Parent bin: RNA biosynthesis > RNA polymerase II-dependent transcription > transcription co-activation > MEDIATOR complex > head module
